Organism: Quercus lobata

Inferred computationally, by protein orthology, from the curated rice pathway; names of forms and residue numbers follow that pathway's proteins.

Steps (the source gives no order; links and order are inferred where one step's product is used by another):

Reaction 1: (1->4)-beta-D-glucan + UDP-xyl -> GXGG xyloglucan + UDP
Inputs: (1->4)-beta-D-glucan + UDP-Xyl
Outputs: GXGG xyloglucan + UDP
Location: Golgi lumen
Where:
  UDP-Xyl = UDP-alpha-D-xylose(2-)
  GXGG xyloglucan = GXGG xylogulcan
Next: step 2

Reaction 2: UDP-xyl + GXGG xyloglucan -> XXXG xyloglucan + UDP
Inputs: 2 UDP-Xyl + GXGG xyloglucan
Outputs: XXXG xyloglucan + 2 H+ + 2 UDP
Location: Golgi lumen
Catalyst: Xyloglucan Xylosyl transferase, xyloglucan 6-xylosyltransferase activity (EC 2.4.2.39)
Where:
  XXXG xyloglucan = XXXG xylogulcan
  Xyloglucan Xylosyl transferase = any of Homologues of Xyloglucan Xylosyl transferase (LOC_Os02g49140), Homologues of Xyloglucan Xylosyl transferase (LOC_Os12g05380)
  Homologues of Xyloglucan Xylosyl transferase (LOC_Os02g49140) = any of QL06p039418, LOC115984019, QL06p039397
  Homologues of Xyloglucan Xylosyl transferase (LOC_Os12g05380) = any of LOC115978799, LOC115965449
Next: step 3

Reaction 3: XXXG xyloglucan + UDP-Gal -> XXLG xyloglucan + UDP
Inputs: XXXG xyloglucan + UDP-Gal
Outputs: XXLG xyloglucan + UDP
Location: Golgi lumen
Catalyst: LOC115960186, hexosyltransferase activity (EC 2.4.1)
Where:
  UDP-Gal = UDP-alpha-D-galactose(2-)
  XXLG xyloglucan = XXLG xylogulcan

Reaction 4: XLLG xyloglucan + GDP-fuc -> XLFG xyloglucan + GDP
Inputs: XLLG xyloglucan + GDP-Fuc
Outputs: XLFG xyloglucan + GDP + H+
Location: Golgi lumen
Catalyst: alpha-1,2-fucosyltransferase, 3-galactosyl-N-acetylglucosaminide 4-alpha-L-fucosyltransferase activity (EC 2.4.1.65)
Where:
  XLLG xyloglucan = XLLG xylogulcan
  GDP-Fuc = GDP-beta-L-fucose(2-)
  XLFG xyloglucan = XLFG xylogulcan
  alpha-1,2-fucosyltransferase = any of Homologues of alpha-1,2-fucosyltransferase (LOC_Os02g52640), LOC115960186
  Homologues of alpha-1,2-fucosyltransferase (LOC_Os02g52640) = any of QL93p1999_0201, QL03p069154, LOC115973072, QL03p069181, LOC115964022, QL03p069226

Participating genes (12): LOC115960186, LOC115964022, LOC115965449, LOC115973072, LOC115978799, LOC115984019, QL03p069154, QL03p069181, QL03p069226, QL06p039397, QL06p039418, QL93p1999_0201

Pathway: Xyloglucan biosynthesis
Plant Reactome R-QLO-5655101; GO: xyloglucan biosynthetic process (GO:0009969)

Parent pathway: Carbohydrate metabolism